Organism: Glycine max
Source: MapMan bin assignment (PLAZA 5.0)

Genes assigned to this bin (2):
- LOC100788780 (3-phosphoinositide-dependent protein kinase 2)
- LOC100801891 (3-phosphoinositide-dependent protein kinase 2)

MapMan bin: Protein modification > phosphorylation > AGC protein kinase superfamily > protein kinase (PDK)
Identifier: 18.4.6.2
Parent bin: Protein modification > phosphorylation > AGC protein kinase superfamily
